Redox homeostasis > ascorbate-based redox regulation > ascorbate metabolism > L-galactose biosynthesis pathway > L-galactose-1-phosphate phosphatase (VTC4)
Anthoceros agrestis, MapMan bin assignment (PLAZA 5.0)

Identifier: 10.5.6.1.6
Parent bin: Redox homeostasis > ascorbate-based redox regulation > ascorbate metabolism > L-galactose biosynthesis pathway

Genes assigned to this bin (1):
- AagrBONN_evm.TU.Sc2ySwM_228.1965
